Organism: Donghicola eburneus. Proteins placed by automatic annotation (unreviewed entries).

Member: 3-deoxy-8-phosphooctulonate synthase (EC 2.5.1.55). Genes: kdsA (KARMA_3743, A0A1M4N643)
  D-arabinose 5-phosphate + phosphoenolpyruvate + H2O = 3-deoxy-alpha-D-manno-2-octulosonate-8-phosphate + phosphate [RHEA:14053]

Pathway: lipopolysaccharide biosynthesis (bacterial outer membrane biogenesis) in Donghicola eburneus.
